Carnitine metabolism in Acinetobacter colistiniresistens

Class: Amine and polyamine metabolism. Proteins placed by automatic annotation (unreviewed entries).

Member: carnitine monooxygenase (EC 1.14.13.239). Genes: F889_02372 (N9PJH4), F889_02370 (N9R3H0)
  (R)-carnitine + NADH + O2 + H(+) = (3R)-3-hydroxy-4-oxobutanoate + trimethylamine + NAD(+) + H2O [RHEA:55396]
  (R)-carnitine + NADPH + O2 + H(+) = (3R)-3-hydroxy-4-oxobutanoate + trimethylamine + NADP(+) + H2O [RHEA:55368]
